# Porphyrin metabolism - Shouchella hunanensis
KEGG pathway shua00860
Organism: Shouchella hunanensis (Prokaryotes > Bacteria > Bacilli > Shouchella)
Genes are placed on KEGG's reference pathway by orthology. The organism may not use every step.
Class: Metabolism > Metabolism of cofactors and vitamins

[Heme biosynthesis, bacteria, glutamyl-tRNA => coproporphyrin III => heme (module M00926, complete in this genome)]
1. L-Glutamyl-tRNA(Glu) => (S)-4-Amino-5-oxopentanoate. L-Glutamyl-tRNA(Glu) + NADPH + H+ <=> (S)-4-Amino-5-oxopentanoate + tRNA(Glu) + NADP+ (R04109, EC 1.2.1.70). Catalysed by glutamyl-tRNA reductase: hemA (PQ477_01155).
2. (S)-4-Amino-5-oxopentanoate => 5-Aminolevulinate. 5-Aminolevulinate <=> (S)-4-Amino-5-oxopentanoate (R02272, EC 5.4.3.8). Catalysed by glutamate-1-semialdehyde 2,1-aminomutase: hemL (PQ477_01135), PQ477_14535.
3. 5-Aminolevulinate => Porphobilinogen. 2 5-Aminolevulinate <=> Porphobilinogen + 2 H2O (R00036, EC 4.2.1.24). Catalysed by porphobilinogen synthase: hemB (PQ477_01140).
4. Porphobilinogen => Hydroxymethylbilane. 4 Porphobilinogen + H2O <=> Hydroxymethylbilane + 4 Ammonia (R00084, EC 2.5.1.61). Catalysed by hydroxymethylbilane synthase: hemC (PQ477_01150).
5. Hydroxymethylbilane => Uroporphyrinogen III. Hydroxymethylbilane <=> Uroporphyrinogen III + H2O (R03165, EC 4.2.1.75). Catalysed by uroporphyrinogen-III synthase: PQ477_01145, PQ477_15970; uroporphyrinogen III methyltransferase / synthase: cobA (PQ477_12460).
6. Uroporphyrinogen III => Coproporphyrinogen III. Uroporphyrinogen III <=> Coproporphyrinogen III + 4 CO2 (R03197, EC 4.1.1.37). Catalysed by uroporphyrinogen decarboxylase: hemE (PQ477_15240).
7. Coproporphyrinogen III => Coproporphyrin III. Coproporphyrinogen III + 3 Oxygen <=> Coproporphyrin III + 3 Hydrogen peroxide (R04178, EC 1.3.3.15). Catalysed by protoporphyrinogen/coproporphyrinogen III oxidase: hemY (PQ477_15250).
8. Coproporphyrin III => Fe-coproporphyrin III. Fe-coproporphyrin III + 2 H+ <=> Coproporphyrin III + Fe2+ (R11329, EC 4.99.1.9). Catalysed by protoporphyrin/coproporphyrin ferrochelatase: hemH (PQ477_15245).
9. Fe-coproporphyrin III => Heme. Fe-coproporphyrin III + 2 Hydrogen peroxide <=> Heme + 2 CO2 + 4 H2O (R11522, EC 1.3.98.5). Catalysed by hydrogen peroxide-dependent heme synthase: PQ477_06500.

[Siroheme biosynthesis, glutamyl-tRNA => siroheme (module M00846, complete in this genome)]
1. L-Glutamyl-tRNA(Glu) => (S)-4-Amino-5-oxopentanoate. Reaction R04109 (hemA), as in step 1 of module M00926.
2. (S)-4-Amino-5-oxopentanoate => 5-Aminolevulinate. Reaction R02272 (hemL, PQ477_14535), as in step 2 of module M00926.
3. 5-Aminolevulinate => Porphobilinogen. Reaction R00036 (hemB), as in step 3 of module M00926.
4. Porphobilinogen => Hydroxymethylbilane. Reaction R00084 (hemC), as in step 4 of module M00926.
5. Hydroxymethylbilane => Uroporphyrinogen III. Reaction R03165 (PQ477_01145, PQ477_15970, cobA), as in step 5 of module M00926.
6. Uroporphyrinogen III => Precorrin 2. 2 S-Adenosyl-L-methionine + Uroporphyrinogen III <=> 2 S-Adenosyl-L-homocysteine + Precorrin 2 (R03194, EC 2.1.1.107). Catalysed by uroporphyrinogen III methyltransferase / synthase: cobA.
7. Precorrin 2 => Sirohydrochlorin. Precorrin 2 + NAD+ <=> Sirohydrochlorin + NADH + H+ (R03947, EC 1.3.1.76). Catalysed by precorrin-2 dehydrogenase: PQ477_12470.
8. Sirohydrochlorin => Siroheme. Siroheme + 2 H+ <=> Fe2+ + Sirohydrochlorin (R02864, EC 4.99.1.4). Catalysed by sirohydrochlorin ferrochelatase: PQ477_12465.

[Heme biosynthesis, plants and bacteria, glutamate => heme (module M00121, partly present)]
1. L-Glutamate => L-Glutamyl-tRNA(Glu). Reaction R05578. No gene is listed for this step.
2. L-Glutamyl-tRNA(Glu) => (S)-4-Amino-5-oxopentanoate. Reaction R04109 (hemA), as in step 1 of module M00926.
3. (S)-4-Amino-5-oxopentanoate => 5-Aminolevulinate. Reaction R02272 (hemL, PQ477_14535), as in step 2 of module M00926.
4. 5-Aminolevulinate => Porphobilinogen. Reaction R00036 (hemB), as in step 3 of module M00926.
5. Porphobilinogen => Hydroxymethylbilane. Reaction R00084 (hemC), as in step 4 of module M00926.
6. Hydroxymethylbilane => Uroporphyrinogen III. Reaction R03165 (PQ477_01145, PQ477_15970, cobA), as in step 5 of module M00926.
7. Uroporphyrinogen III => Coproporphyrinogen III. Reaction R03197 (hemE), as in step 6 of module M00926.
8. Coproporphyrinogen III => Protoporphyrinogen IX. Reaction R03220 or R06895. No gene is listed for this step.
9. Protoporphyrinogen IX => Protoporphyrin. Protoporphyrinogen IX + 3 Oxygen <=> Protoporphyrin + 3 Hydrogen peroxide (R03222, EC 1.3.3.4). Catalysed by protoporphyrinogen/coproporphyrinogen III oxidase: hemY.
10. Protoporphyrin => Heme. Protoporphyrin + Fe2+ <=> Heme + 2 H+ (R00310, EC 4.98.1.1). Catalysed by protoporphyrin/coproporphyrin ferrochelatase: hemH.

[Further reactions]
- Cob(II)yrinate a,c diamide => Adenosyl cobyrinate a,c diamide. 2 ATP + 2 Cob(II)yrinate a,c diamide + [Reduced NADPH---hemoprotein reductase] <=> 2 Triphosphate + 2 Adenosyl cobyrinate a,c diamide + [Oxidized NADPH---hemoprotein reductase] (R12184, EC 2.5.1.17). Catalysed by cob(I)alamin adenosyltransferase: PQ477_19255.
- Cob(I)yrinate a,c diamide => Adenosyl cobyrinate a,c diamide. Cob(I)yrinate a,c diamide + ATP <=> Adenosyl cobyrinate a,c diamide + Triphosphate (R05220, EC 2.5.1.17). Catalysed by cob(I)alamin adenosyltransferase: PQ477_19255.
- Uroporphyrinogen I => Coproporphyrinogen I. Uroporphyrinogen I <=> Coproporphyrinogen I + 4 CO2 (R04972, EC 4.1.1.37). Catalysed by uroporphyrinogen decarboxylase: hemE.
- Bilirubin beta-diglucuronide => D-Urobilinogen. Bilirubin beta-diglucuronide + 2 H2O + 3 Reduced acceptor <=> D-Urobilinogen + 2 D-Glucuronate + 3 Acceptor (R04979, EC 3.2.1.31). Catalysed by beta-glucuronidase: PQ477_10000.
- Heme => Heme O. Heme + H2O + trans,trans-Farnesyl diphosphate <=> Heme O + Diphosphate (R07411, EC 2.5.1.141). Catalysed by heme o synthase: cyoE (PQ477_02135).
- Heme O => Heme A. Heme O + H2O + 2 Acceptor <=> Heme A + 2 Reduced acceptor (R07412, EC 1.17.99.9). Catalysed by heme a synthase: PQ477_11050, PQ477_20765.
- Heme => 5-Oxo-delta-bilirubin + Fe2+. Heme + 5 Reduced acceptor + 4 Oxygen <=> 5-Oxo-delta-bilirubin + Fe2+ + Formaldehyde + 5 Acceptor + 4 H2O (R10468, EC 1.14.99.48). Catalysed by heme oxygenase (staphylobilin-producing): PQ477_04645, PQ477_14950.
- Cob(I)alamin => Cobamide coenzyme. ATP + Cob(I)alamin <=> Triphosphate + Cobamide coenzyme (R01492, EC 2.5.1.17). Catalysed by cob(I)alamin adenosyltransferase: PQ477_19255.
- Cobinamide => Adenosyl cobinamide. ATP + Cobinamide <=> Triphosphate + Adenosyl cobinamide (R07268, EC 2.5.1.17). Catalysed by cob(I)alamin adenosyltransferase: PQ477_19255.

[Modules complete in this genome]
- Siroheme biosynthesis, glutamyl-tRNA => siroheme (M00846)
- Heme biosynthesis, bacteria, glutamyl-tRNA => coproporphyrin III => heme (M00926)
